Organism: Sulfurimonas denitrificans DSM 1251. Proteins placed by automatic annotation (unreviewed entries).

Member: lipid IVA 3-deoxy-D-manno-octulosonic acid transferase (EC 2.4.99.12). Genes: Suden_0446 (Q30TF4)
  lipid IVA (E. coli) + CMP-3-deoxy-beta-D-manno-octulosonate = alpha-Kdo-(2->6)-lipid IVA (E. coli) + CMP + H(+) [RHEA:28066]

Pathway: LPS core biosynthesis (bacterial outer membrane biogenesis) in Sulfurimonas denitrificans DSM 1251.
